Protein translocation > nucleus > nucleocytoplasmic transport > nuclear pore complex (NPC) > outer ring > scaffold nucleoporin (RAE1)
Dioscorea dumetorum, MapMan bin assignment (PLAZA 5.0)

Identifier: 23.5.1.1.1.9
Parent bin: Protein translocation > nucleus > nucleocytoplasmic transport > nuclear pore complex (NPC) > outer ring

Genes assigned to this bin (2):
- DDU033G0010
- DDU550G0914
